A KEGG organism pathway
Organism: Sarcophilus harrisii (Tasmanian devil) (Eukaryotes > Animals > Mammals > other Metatheria)
Genes are placed on KEGG's reference pathway by orthology. The organism may not use every step.

Reaction sequence 1
1. [Protein]-L-serine => (Xyl)1 (Ser)1. UDP-D-xylose + [Protein]-L-serine <=> UDP + G00154 (R05925, EC 2.4.2.26). Catalysed by protein xylosyltransferase: XYLT1 (100929128), XYLT2 (100934708).
2. (Xyl)1 (Ser)1 => (Gal)1 (Xyl)1 (Ser)1. UDP-D-galactose + G00154 <=> UDP + G00155 (R05926, EC 2.4.1.133). Catalysed by xylosylprotein 4-beta-galactosyltransferase: B4GALT7 (100922950).
3. (Gal)1 (Xyl)1 (Ser)1 => (Gal)2 (Xyl)1 (Ser)1. UDP-D-galactose + G00155 <=> UDP + G00156 (R05927, EC 2.4.1.134). Catalysed by galactosylxylosylprotein 3-beta-galactosyltransferase: B3GALT6 (116422871).
4. (Gal)2 (Xyl)1 (Ser)1 => (Gal)2 (GlcA)1 (Xyl)1 (Ser)1. UDP-D-glucuronate + G00156 <=> UDP + G00157 (R05928, EC 2.4.1.135). Catalysed by galactosylgalactosylxylosylprotein 3-beta-glucuronosyltransferase 3: B3GAT3 (100935255).

Reaction sequence 2
1. (Gal)2 (GlcA)1 (Xyl)1 (Ser)1 => (Gal)2 (GalNAc)1 (GlcA)1 (Xyl)1 (Ser)1. UDP-N-acetyl-D-galactosamine + G00157 <=> UDP + G00158 (R05929, EC 2.4.1.174). Catalysed by chondroitin sulfate N-acetylgalactosaminyltransferase 1/2: CSGALNACT1 (100925396), CSGALNACT2 (100925905).
2. (Gal)2 (GalNAc)1 (GlcA)1 (Xyl)1 (Ser)1 => (Gal)2 (GalNAc)1 (GlcA)2 (Xyl)1 (Ser)1. UDP-D-glucuronate + G00158 <=> UDP + G00159 (R05931, EC 2.4.1.226). Catalysed by chondroitin polymerizing factor: CHPF (100913326); chondroitin polymerizing factor 2: CHPF2 (100922404); chondroitin sulfate synthase: CHSY1 (100923374).
3. (Gal)2 (GalNAc)1 (GlcA)2 (Xyl)1 (Ser)1 => (Gal)2 (GalNAc)2 (GlcA)2 (Xyl)1 (Ser)1. UDP-N-acetyl-D-galactosamine + G00159 <=> UDP + G00160 (R05932, EC 2.4.1.175). Catalysed by chondroitin polymerizing factor: CHPF; chondroitin sulfate synthase: CHSY1.

Further reactions
Chondroitin <=> Dermatan (R04104, EC 5.1.3.19). Catalysed by chondroitin-glucuronate 5-epimerase: DSEL (100917743), DSE (100928385).

Other genes on the map
CHST11 (100921711): carbohydrate sulfotransferase 11 isoform X1 [K01017; EC 2.8.2.5]
CHST12 (100914185): carbohydrate sulfotransferase 12 [K04742; EC 2.8.2.5]
CHST13 (100922364): carbohydrate sulfotransferase 13 [K07779; EC 2.8.2.5]
CHST3 (100932909): carbohydrate sulfotransferase 3 [K01020; EC 2.8.2.17]
CHST7 (100923076): carbohydrate sulfotransferase 7 [K04743; EC 2.8.2.17]
CHST15 (100913832): carbohydrate sulfotransferase 15 [K08106; EC 2.8.2.33]
UST (100932805): uronyl 2-sulfotransferase [K03193; EC 2.8.2.-]
CHST14 (100925127): carbohydrate sulfotransferase 14 [K08105; EC 2.8.2.35]

The pathway described above: Glycosaminoglycan biosynthesis - chondroitin sulfate / dermatan sulfate - Sarcophilus harrisii (Tasmanian devil)
KEGG pathway shr00532
Class: Metabolism > Glycan biosynthesis and metabolism

Modules complete in this genome
Glycosaminoglycan biosynthesis, linkage tetrasaccharide (M00057)
Glycosaminoglycan biosynthesis, chondroitin sulfate backbone (M00058)
